A KEGG organism pathway
Organism: Heliomicrobium modesticaldum (Prokaryotes > Bacteria > Clostridia > Heliomicrobium)
The steps and any description are KEGG's general ones. This genome's genes are matched to them by orthology.

## Reaction sequence 1
Step 1: UDP-glucose <=> UDP-alpha-D-galactose (R00291, EC 5.1.3.2). Catalysed by UDP-glucose 4-epimerase: galE (HM1_1054), HM1_1189.
Step 2: UDP-alpha-D-galactose <=> UDP-alpha-D-galactofuranose (R00505, EC 5.4.99.9). Catalysed by UDP-galactopyranose mutase: glf (HM1_1243).

## Further reactions
D-Tagatose 6-phosphate <=> D-Tagatose 1,6-bisphosphate. D-Tagatose 6-phosphate + ATP <=> D-Tagatose 1,6-bisphosphate + ADP (R03236, EC 2.7.1.11). Catalysed by 6-phosphofructokinase 1: pfkA (HM1_0078); ATP-dependent phosphofructokinase / diphosphate-dependent phosphofructokinase: pfk (HM1_0103).
D-Tagatose 6-phosphate <=> D-Tagatose 1,6-bisphosphate. CTP + D-Tagatose 6-phosphate <=> CDP + D-Tagatose 1,6-bisphosphate (R03237, EC 2.7.1.11). Catalysed by 6-phosphofructokinase 1: pfkA.
D-Tagatose 6-phosphate <=> D-Tagatose 1,6-bisphosphate. UTP + D-Tagatose 6-phosphate <=> UDP + D-Tagatose 1,6-bisphosphate (R03238, EC 2.7.1.11). Catalysed by 6-phosphofructokinase 1: pfkA.
D-Tagatose 6-phosphate <=> D-Tagatose 1,6-bisphosphate. ITP + D-Tagatose 6-phosphate <=> IDP + D-Tagatose 1,6-bisphosphate (R03239, EC 2.7.1.11). Catalysed by 6-phosphofructokinase 1: pfkA.
alpha-D-Glucose <=> alpha-D-Glucose 6-phosphate. ATP + alpha-D-Glucose <=> ADP + alpha-D-Glucose 6-phosphate (R01786, EC 2.7.1.1). Catalysed by hexokinase: HM1_0763.
D-Glucose 1-phosphate <=> UDP-glucose. UTP + D-Glucose 1-phosphate <=> Diphosphate + UDP-glucose (R00289, EC 2.7.7.9). Catalysed by UTP--glucose-1-phosphate uridylyltransferase: galU (HM1_1115).

This pathway is Galactose metabolism - Heliomicrobium modesticaldum.
KEGG pathway hmo00052
Class: Metabolism > Carbohydrate metabolism

## Modules complete in this genome
UDP-Galf biosynthesis, UDP-Glc => UDP-Galf (M01004)
